Thiamine biosynthesis in Dolosigranulum pigrum KPL3911

Genome GCF_017655965.1 (Bacilli); 5 of 11 orthologous groups present.

- ThiD, Hydroxymethylpyrimidine/phosphomethylpyrimidine kinase (COG0351; EC 2.7.1.49;EC 2.7.4.7): FE337_RS02800 (WP_112789942.1, 279 aa), FE337_RS06445 (WP_111950251.1, 279 aa), FE337_RS07275 (WP_274597313.1, 274 aa)
  4-amino-5-hydroxymethyl-2-methylpyrimidine + ATP = 4-amino-2-methyl-5-(phosphooxymethyl)pyrimidine + ADP + H(+); 4-amino-2-methyl-5-(phosphooxymethyl)pyrimidine + ATP = 4-amino-2-methyl-5-(diphosphooxymethyl)pyrimidine + ADP
- ThiE, Thiamine monophosphate synthase (COG0352; EC 2.5.1.3): FE337_RS04710 (WP_208966156.1, 210 aa)
  (1) 2-[(2R,5Z)-2-carboxy-4-methylthiazol-5(2H)-ylidene]ethyl phosphate + 4-amino-2-methyl-5-(diphosphooxymethyl)pyrimidine + 2 H(+) = thiamine phosphate + CO2 + diphosphate. (2) 2-(2-carboxy-4-methylthiazol-5-yl)ethyl phosphate + 4-amino-2-methyl-5-(diphosphooxymethyl)pyrimidine + 2 H(+) = thiamine phosphate + CO2 + diphosphate. (3) 4-methyl-5-(2-phosphooxyethyl)-thiazole + 4-amino-2-methyl-5-(diphosphooxymethyl)pyrimidine + H(+) = thiamine phosphate + diphosphate
- ThiI, Adenylyl- and sulfurtransferase ThiI (COG0301; EC 2.8.1.4): FE337_RS06485 (WP_208954966.1, 407 aa)
  [ThiI sulfur-carrier protein]-S-sulfanyl-L-cysteine + a uridine in tRNA + 2 reduced [2Fe-2S]-[ferredoxin] + ATP + H(+) = [ThiI sulfur-carrier protein]-L-cysteine + a 4-thiouridine in tRNA + 2 oxidized [2Fe-2S]-[ferredoxin] + AMP + diphosphate
- ThiM, Hydroxyethylthiazole kinase (COG2145; EC 2.7.1.50): FE337_RS04865 (WP_004636131.1, 277 aa)
  5-(2-hydroxyethyl)-4-methylthiazole + ATP = 4-methyl-5-(2-phosphooxyethyl)-thiazole + ADP + H(+)
- ThiN, Thiamine pyrophosphokinase (COG1564; EC 2.7.6.2): FE337_RS03195 (WP_208957553.1, 214 aa)
  thiamine + ATP = thiamine diphosphate + AMP + H(+)
Not found in this genome: ThiC (COG0422), ThiS (COG2104), ThiG (COG2022), ThiH (COG1060), ThiL (COG0611), ThiR (COG1992)
